Organism: Erigeron canadensis
Source: MapMan bin assignment (PLAZA 5.0)

Genes assigned to this bin (1):
- ECA236G1442

MapMan bin: Cytoskeleton organisation > microfilament network > actin polymerisation > Arp2/3 actin polymerization initiation complex > component ArpC3
Identifier: 20.2.2.1.5
Parent bin: Cytoskeleton organisation > microfilament network > actin polymerisation > Arp2/3 actin polymerization initiation complex
